Gluconeogenesis in Candidatus Ruthia magnifica Cm Calyptogena magnifica

Genome GCF_000015105.1 (Gammaproteobacteria); 1 of 6 orthologous groups present.

- SuhB, Archaeal fructose-1,6-bisphosphatase (COG0483; EC 3.1.3.11): RMAG_RS02460 (WP_011737872.1, 266 aa)
Not found in this genome: PpsA (COG0574), PckA (COG1866), PckG (COG1274), Fbp (COG0158), FbpC (COG3855)
